A KEGG organism pathway
Organism: Labrus mixtus (cuckoo wrasse) (Eukaryotes > Animals > Fishes > other Teleostei)
The steps and any description are KEGG's general ones. This genome's genes are matched to them by orthology.

## Reaction sequence 1
(1) 1-Phosphatidyl-D-myo-inositol => 1-Phosphatidyl-1D-myo-inositol 4-phosphate. ATP + 1-Phosphatidyl-D-myo-inositol <=> ADP + 1-Phosphatidyl-1D-myo-inositol 4-phosphate (R03361, EC 2.7.1.67). Catalysed by phosphatidylinositol 4-kinase A: pi4kab (132974488), pi4kaa (132991803); phosphatidylinositol 4-kinase type 2: pi4k2a (132983482), pi4k2b (132984987); phosphatidylinositol 4-kinase B: 132963849, pi4kb (132983216).
(2) 1-Phosphatidyl-1D-myo-inositol 4-phosphate => 1-Phosphatidyl-D-myo-inositol 4,5-bisphosphate. ATP + 1-Phosphatidyl-1D-myo-inositol 4-phosphate <=> ADP + 1-Phosphatidyl-D-myo-inositol 4,5-bisphosphate (R03469, EC 2.7.1.68). Catalysed by 1-phosphatidylinositol-4-phosphate 5-kinase: pip5k1ca (132972012), pip5k1bb (132974163), 132979001, 132984026, 132990825, pip5k1ba (132992296); phosphatidylinositol-4-phosphate 5-kinase-like protein 1: 132973833, pip5kl1 (132991758).
(3) 1-Phosphatidyl-D-myo-inositol 4,5-bisphosphate => D-myo-Inositol 1,4,5-trisphosphate. 1-Phosphatidyl-D-myo-inositol 4,5-bisphosphate + H2O <=> D-myo-Inositol 1,4,5-trisphosphate + 1,2-Diacyl-sn-glycerol (R03435, EC 3.1.4.11). Catalysed by phosphatidylinositol phospholipase C, gamma-1: 132968389, plcg1 (132989594); phosphatidylinositol phospholipase C, delta: 132955352, plcd4a (132959437), 132978758, plcd4b (132987077), plcd1a (132994049), plcd3a (132995688); phosphatidylinositol phospholipase C, beta: plcb3 (132958982), 132975612, plcb1l (132985196), 132985197, plcb2 (132993392); phosphatidylinositol phospholipase C, gamma-2: 132973138; phosphatidylinositol phospholipase C, epsilon: plce1 (132955102); phosphatidylinositol phospholipase C, zeta: 132972677; phosphatidylinositol phospholipase C, eta: plch2b (132978063), plch1 (132980537), plch2a (132990407).
(4) D-myo-Inositol 1,4,5-trisphosphate => 1D-myo-Inositol 1,3,4,5-tetrakisphosphate. ATP + D-myo-Inositol 1,4,5-trisphosphate <=> ADP + 1D-myo-Inositol 1,3,4,5-tetrakisphosphate (R03433, EC 2.7.1.127). Catalysed by 1D-myo-inositol-triphosphate 3-kinase: itpkcb (132980617), 132982047, itpkb (132985126), itpkca (132988254), itpka (132992856).

## Reaction sequence 2
(1) 1D-myo-Inositol 1,3,4,5-tetrakisphosphate => 1D-myo-Inositol 1,3,4-trisphosphate. 1D-myo-Inositol 1,3,4,5-tetrakisphosphate + H2O <=> 1D-myo-Inositol 1,3,4-trisphosphate + Orthophosphate (R03430, EC 3.1.3.56). Catalysed by inositol polyphosphate 5-phosphatase INPP5A: inpp5l (132974044), inpp5a (132975854); inositol polyphosphate 5-phosphatase INPP5J/K: inpp5jb (132974915), 132980191, inpp5kb (132987915), inpp5ja (132992341).
(2) 1D-myo-Inositol 1,3,4-trisphosphate => D-myo-Inositol 3,4-bisphosphate. 1D-myo-Inositol 1,3,4-trisphosphate + H2O <=> D-myo-Inositol 3,4-bisphosphate + Orthophosphate (R03427, EC 3.1.3.57). Catalysed by inositol polyphosphate 1-phosphatase: inpp1 (132977866).
(3) D-myo-Inositol 3,4-bisphosphate => 1D-myo-Inositol 3-phosphate. D-myo-Inositol 3,4-bisphosphate + H2O <=> 1D-myo-Inositol 3-phosphate + Orthophosphate (R04372, EC 3.1.3.66). Catalysed by inositol polyphosphate-4-phosphatase: 132959797, inpp4aa (132986736), inpp4b (132989700).
(4) 1D-myo-Inositol 3-phosphate => myo-Inositol. 1D-myo-Inositol 3-phosphate + H2O <=> myo-Inositol + Orthophosphate (R01187, EC 3.1.3.25). Catalysed by myo-inositol-1(or 4)-monophosphatase: 132978491, impa1 (132979656), 132994157, 132994218.

## Reaction sequence 3
(1) 1D-myo-Inositol 1,3,4-trisphosphate => 1D-myo-Inositol 1,3,4,6-tetrakisphosphate. ATP + 1D-myo-Inositol 1,3,4-trisphosphate <=> ADP + 1D-myo-Inositol 1,3,4,6-tetrakisphosphate (R03429, EC 2.7.1.159). Catalysed by inositol-1,3,4-trisphosphate 5/6-kinase / inositol-tetrakisphosphate 1-kinase: 132979817, itpk1b (132993291).
(2) 1D-myo-Inositol 1,3,4,6-tetrakisphosphate => 1D-myo-Inositol 1,3,4,5,6-pentakisphosphate. ATP + 1D-myo-Inositol 1,3,4,6-tetrakisphosphate <=> ADP + 1D-myo-Inositol 1,3,4,5,6-pentakisphosphate (R03478, EC 2.7.1.140). Catalysed by inositol-polyphosphate multikinase: ipmkb (132955785).
(3) 1D-myo-Inositol 1,3,4,5,6-pentakisphosphate => Phytic acid. Phytic acid + ADP <=> 1D-myo-Inositol 1,3,4,5,6-pentakisphosphate + ATP (R05202, EC 2.7.1.158). Catalysed by inositol-pentakisphosphate 2-kinase: ippk (132976953).

## Further reactions
* 1-Phosphatidyl-D-myo-inositol => Inositol 1-phosphate. 1-Phosphatidyl-D-myo-inositol + H2O <=> Inositol 1-phosphate + 1,2-Diacyl-sn-glycerol (R03332, EC 3.1.4.11, 4.6.1.13). Catalysed by phosphatidylinositol phospholipase C, gamma-1: 132968389, plcg1; 1-phosphatidylinositol phosphodiesterase: si:dkey-266f7.9 (132991692); phosphatidylinositol phospholipase C, delta: 132955352, plcd4a, 132978758, plcd4b, plcd1a, plcd3a; phosphatidylinositol phospholipase C, beta: plcb3, 132975612, plcb1l, 132985197, plcb2; phosphatidylinositol phospholipase C, gamma-2: 132973138; phosphatidylinositol phospholipase C, epsilon: plce1; phosphatidylinositol phospholipase C, zeta: 132972677; phosphatidylinositol phospholipase C, eta: plch2b, plch1, plch2a.
* Inositol 1-phosphate => myo-Inositol. Inositol 1-phosphate + H2O <=> myo-Inositol + Orthophosphate (R01185, EC 3.1.3.25). Catalysed by myo-inositol-1(or 4)-monophosphatase: 132978491, impa1, 132994157, 132994218.
* 3-Oxopropanoate => Acetyl-CoA. 3-Oxopropanoate + CoA + NAD+ <=> Acetyl-CoA + CO2 + NADH + H+ (R00705, EC 1.2.1.18, 1.2.1.27). Catalysed by malonate-semialdehyde dehydrogenase (acetylating) / methylmalonate-semialdehyde dehydrogenase: 132985180, aldh6a1 (132993590).
* 3-Oxopropanoate => Acetyl-CoA. 3-Oxopropanoate + CoA + NADP+ <=> Acetyl-CoA + CO2 + NADPH + H+ (R00706, EC 1.2.1.18). Catalysed by malonate-semialdehyde dehydrogenase (acetylating) / methylmalonate-semialdehyde dehydrogenase: 132985180, aldh6a1.
* Glycerone phosphate => D-Glyceraldehyde 3-phosphate. D-Glyceraldehyde 3-phosphate <=> Glycerone phosphate (R01015, EC 5.3.1.1). Catalysed by triosephosphate isomerase (TIM): tpi1b (132983079), 132991109.
* myo-Inositol => D-Glucuronate. myo-Inositol + Oxygen <=> D-Glucuronate + H2O (R01184, EC 1.13.99.1). Catalysed by inositol oxygenase: miox (132972454).
* myo-Inositol => 1-Phosphatidyl-D-myo-inositol. CDP-diacylglycerol + myo-Inositol <=> CMP + 1-Phosphatidyl-D-myo-inositol (R01802, EC 2.7.8.11). Catalysed by CDP-diacylglycerol--inositol 3-phosphatidyltransferase: cdipt (132995561).
* 1-Phosphatidyl-D-myo-inositol => 1-Phosphatidyl-1D-myo-inositol 3-phosphate. ATP + 1-Phosphatidyl-D-myo-inositol <=> ADP + 1-Phosphatidyl-1D-myo-inositol 3-phosphate (R03362, EC 2.7.1.137, 2.7.1.154). Catalysed by phosphatidylinositol 3-kinase: pik3c3 (132958672); phosphatidylinositol-4-phosphate 3-kinase: pik3c2g (132972676), pik3c2a (132972916), pik3c2b (132977261).
* 1-Phosphatidyl-1D-myo-inositol 3-phosphate => 1-Phosphatidyl-D-myo-inositol. 1-Phosphatidyl-1D-myo-inositol 3-phosphate + H2O <=> 1-Phosphatidyl-D-myo-inositol + Orthophosphate (R03363, EC 3.1.3.64, 3.1.3.67). Catalysed by myotubularin: mtm1 (132958817); phosphatidylinositol-3,4,5-trisphosphate 3-phosphatase and dual-specificity protein phosphatase PTEN: ptenb (132955978), 132975395.
* Phosphatidylinositol-3,4,5-trisphosphate => 1-Phosphatidyl-D-myo-inositol 4,5-bisphosphate. Phosphatidylinositol-3,4,5-trisphosphate + H2O <=> 1-Phosphatidyl-D-myo-inositol 4,5-bisphosphate + Orthophosphate (R04513, EC 3.1.3.67). Catalysed by phosphatidylinositol-3,4,5-trisphosphate 3-phosphatase and dual-specificity protein phosphatase PTEN: ptenb, 132975395.
* 1-Phosphatidyl-D-myo-inositol 4,5-bisphosphate => 1-Phosphatidyl-1D-myo-inositol 4-phosphate. 1-Phosphatidyl-D-myo-inositol 4,5-bisphosphate + H2O <=> 1-Phosphatidyl-1D-myo-inositol 4-phosphate + Orthophosphate (R04404, EC 3.1.3.36). Catalysed by inositol polyphosphate 5-phosphatase INPP5B/F: ocrl (132982138), inpp5b (132983735); inositol polyphosphate 5-phosphatase INPP5E: inpp5e (132974391); synaptojanin: synj1 (132987961).
* 1-Phosphatidyl-1D-myo-inositol 4-phosphate => 1-Phosphatidyl-1D-myo-inositol 3,4-bisphosphate. ATP + 1-Phosphatidyl-1D-myo-inositol 4-phosphate <=> ADP + 1-Phosphatidyl-1D-myo-inositol 3,4-bisphosphate (R05795, EC 2.7.1.154). Catalysed by phosphatidylinositol-4-phosphate 3-kinase: pik3c2g, pik3c2a, pik3c2b.
* 1-Phosphatidyl-1D-myo-inositol 3,4-bisphosphate => 1-Phosphatidyl-1D-myo-inositol 3-phosphate. 1-Phosphatidyl-1D-myo-inositol 3,4-bisphosphate + H2O <=> 1-Phosphatidyl-1D-myo-inositol 3-phosphate + Orthophosphate (R07299, EC 3.1.3.66). Catalysed by inositol polyphosphate-4-phosphatase: 132959797, inpp4aa, inpp4b.
* 1-Phosphatidyl-1D-myo-inositol 3-phosphate => 1-Phosphatidyl-1D-myo-inositol 3,5-bisphosphate. ATP + 1-Phosphatidyl-1D-myo-inositol 3-phosphate <=> ADP + 1-Phosphatidyl-1D-myo-inositol 3,5-bisphosphate (R05802, EC 2.7.1.150). Catalysed by 1-phosphatidylinositol-3-phosphate 5-kinase: pikfyve (132986959).
* 1-Phosphatidyl-1D-myo-inositol 3,5-bisphosphate => 1-Phosphatidyl-1D-myo-inositol 5-phosphate. 1-Phosphatidyl-1D-myo-inositol 3,5-bisphosphate + H2O <=> 1-Phosphatidyl-1D-myo-inositol 5-phosphate + Orthophosphate (R10928, EC 3.1.3.95). Catalysed by myotubularin: mtm1; myotubularin-related protein 1/2: mtmr1a (132959005), mtmr2 (132988218); myotubularin-related protein 3/4: mtmr3 (132973684), mtmr4 (132988654); myotubularin-related protein 6/7/8: mtmr7b (132982375), mtmr7a (132982406), mtmr6 (132994110); myotubularin-related protein 14: mtmr14 (132977109).
* 1-Phosphatidyl-1D-myo-inositol 5-phosphate => 1-Phosphatidyl-D-myo-inositol 4,5-bisphosphate. ATP + 1-Phosphatidyl-1D-myo-inositol 5-phosphate <=> ADP + 1-Phosphatidyl-D-myo-inositol 4,5-bisphosphate (R05803, EC 2.7.1.149). Catalysed by 1-phosphatidylinositol-5-phosphate 4-kinase: 132977824, 132981840, pip4k2ca (132990111), pip4k2aa (132994574).
* 1-Phosphatidyl-D-myo-inositol 4,5-bisphosphate => Phosphatidylinositol-3,4,5-trisphosphate. ATP + 1-Phosphatidyl-D-myo-inositol 4,5-bisphosphate <=> ADP + Phosphatidylinositol-3,4,5-trisphosphate (R04545, EC 2.7.1.153). Catalysed by phosphatidylinositol-4,5-bisphosphate 3-kinase catalytic subunit alpha/beta/delta: 132958066, 132971128, 132978836, pik3cb (132979779), pik3cd (132989459); phosphatidylinositol-4,5-bisphosphate 3-kinase catalytic subunit gamma: pik3cg (132956142), si:rp71-17i16.5 (132989710).
* Phosphatidylinositol-3,4,5-trisphosphate => 1-Phosphatidyl-1D-myo-inositol 3,4-bisphosphate. Phosphatidylinositol-3,4,5-trisphosphate + H2O <=> 1-Phosphatidyl-1D-myo-inositol 3,4-bisphosphate + Orthophosphate (R09827, EC 3.1.3.36, 3.1.3.86). Catalysed by inositol polyphosphate 5-phosphatase INPP5B/F: ocrl, inpp5b; phosphatidylinositol-3,4,5-trisphosphate 5-phosphatase 1: inpp5d (132957192); phosphatidylinositol-3,4,5-trisphosphate 5-phosphatase 2: inppl1a (132980299), inppl1b (132982099); inositol polyphosphate 5-phosphatase INPP5E: inpp5e; synaptojanin: synj1.
* 1-Phosphatidyl-1D-myo-inositol 3,5-bisphosphate => 1-Phosphatidyl-1D-myo-inositol 3-phosphate. 1-Phosphatidyl-1D-myo-inositol 3,5-bisphosphate + H2O <=> 1-Phosphatidyl-1D-myo-inositol 3-phosphate + Orthophosphate (R12124, EC 3.1.3.-). Catalysed by phosphatidylinositol 3,5-bisphosphate 5-phosphatase: fig4a (132984963).
* 1-Phosphatidyl-1D-myo-inositol 4-phosphate => 1-Phosphatidyl-D-myo-inositol. 1-Phosphatidyl-1D-myo-inositol 4-phosphate + H2O <=> 1-Phosphatidyl-D-myo-inositol + Orthophosphate (R11680, EC 3.1.3.-). Catalysed by phosphatidylinositol 4-phosphatase: 132983291, sacm1la (132990735); phosphatidylinositol 4-phosphatase: inpp5f (132976000).
* D-myo-Inositol 1,4,5-trisphosphate => 1D-myo-Inositol 1,4-bisphosphate. D-myo-Inositol 1,4,5-trisphosphate + H2O <=> 1D-myo-Inositol 1,4-bisphosphate + Orthophosphate (R03394, EC 3.1.3.56). Catalysed by inositol polyphosphate 5-phosphatase INPP5A: inpp5l, inpp5a; inositol polyphosphate 5-phosphatase INPP5J/K: inpp5jb, 132980191, inpp5kb, inpp5ja.
* 1D-myo-Inositol 1,4-bisphosphate => myo-Inositol 4-phosphate. 1D-myo-Inositol 1,4-bisphosphate + H2O <=> myo-Inositol 4-phosphate + Orthophosphate (R03393, EC 3.1.3.57). Catalysed by inositol polyphosphate 1-phosphatase: inpp1.
* myo-Inositol 4-phosphate => myo-Inositol. myo-Inositol 4-phosphate + H2O <=> myo-Inositol + Orthophosphate (R01186, EC 3.1.3.25). Catalysed by myo-inositol-1(or 4)-monophosphatase: 132978491, impa1, 132994157, 132994218.
* D-myo-Inositol 1,4,5-trisphosphate => 1D-myo-Inositol 1,4,5,6-tetrakisphosphate. ATP + D-myo-Inositol 1,4,5-trisphosphate <=> ADP + 1D-myo-Inositol 1,4,5,6-tetrakisphosphate (R05800, EC 2.7.1.151). Catalysed by inositol-polyphosphate multikinase: ipmkb.
* 1D-myo-Inositol 1,4,5,6-tetrakisphosphate => 1D-myo-Inositol 1,3,4,5,6-pentakisphosphate. ATP + 1D-myo-Inositol 1,4,5,6-tetrakisphosphate <=> ADP + 1D-myo-Inositol 1,3,4,5,6-pentakisphosphate (R05801, EC 2.7.1.151). Catalysed by inositol-polyphosphate multikinase: ipmkb.
* 1D-myo-Inositol 1,3,4,5-tetrakisphosphate => D-myo-Inositol 1,4,5-trisphosphate. 1D-myo-Inositol 1,3,4,5-tetrakisphosphate + H2O <=> D-myo-Inositol 1,4,5-trisphosphate + Orthophosphate (R03434, EC 3.1.3.62). Catalysed by multiple inositol-polyphosphate phosphatase / 2,3-bisphosphoglycerate 3-phosphatase: minpp1b (132955816), 132975388, 132975389.
* 1D-myo-Inositol 1,3,4-trisphosphate => 1D-myo-Inositol 1,3,4,5-tetrakisphosphate. ATP + 1D-myo-Inositol 1,3,4-trisphosphate <=> ADP + 1D-myo-Inositol 1,3,4,5-tetrakisphosphate (R03428, EC 2.7.1.159). Catalysed by inositol-1,3,4-trisphosphate 5/6-kinase / inositol-tetrakisphosphate 1-kinase: 132979817, itpk1b.
* Phytic acid => 1-Diphosinositol pentakisphosphate. ATP + Phytic acid <=> ADP + 1-Diphosinositol pentakisphosphate (R05799, EC 2.7.4.24). Catalysed by inositol-hexakisphosphate/diphosphoinositol-pentakisphosphate 1-kinase: ppip5k1b (132972842), ppip5k1a (132978368).
* 1-Diphosinositol pentakisphosphate => 1D-myo-Inositol 1,5-bis(diphosphate) 2,3,4,6-tetrakisphosphate. ATP + 1-Diphosinositol pentakisphosphate <=> ADP + 1D-myo-Inositol 1,5-bis(diphosphate) 2,3,4,6-tetrakisphosphate (R10548, EC 2.7.4.21). Catalysed by inositol-hexakisphosphate 5-kinase: 132964702, ip6k1 (132976980), 132977639.
* Phytic acid => 5-PP-InsP5. ATP + Phytic acid <=> ADP + 5-PP-InsP5 (R09087, EC 2.7.4.21). Catalysed by inositol-hexakisphosphate 5-kinase: 132964702, ip6k1, 132977639.
* 5-PP-InsP5 => 1D-myo-Inositol 1,5-bis(diphosphate) 2,3,4,6-tetrakisphosphate. ATP + 5-PP-InsP5 <=> ADP + 1D-myo-Inositol 1,5-bis(diphosphate) 2,3,4,6-tetrakisphosphate (R08964, EC 2.7.4.24). Catalysed by inositol-hexakisphosphate/diphosphoinositol-pentakisphosphate 1-kinase: ppip5k1b, ppip5k1a.
* D-myo-Inositol 1,3-bisphosphate => Inositol 1-phosphate. D-myo-Inositol 1,3-bisphosphate + H2O <=> Inositol 1-phosphate + Orthophosphate (R03330, EC 3.1.3.64). Catalysed by myotubularin: mtm1.
* 1D-myo-Inositol 3,4,5,6-tetrakisphosphate <=> 1D-myo-Inositol 1,3,4,5,6-pentakisphosphate. ATP + 1D-myo-Inositol 3,4,5,6-tetrakisphosphate <=> ADP + 1D-myo-Inositol 1,3,4,5,6-pentakisphosphate (R03479, EC 2.7.1.134). Catalysed by inositol-1,3,4-trisphosphate 5/6-kinase / inositol-tetrakisphosphate 1-kinase: 132979817, itpk1b.
* D-Glucose 6-phosphate <=> 1D-myo-Inositol 3-phosphate (R07324, EC 5.5.1.4). Catalysed by myo-inositol-1-phosphate synthase: 132993160.

This pathway is Inositol phosphate metabolism - Labrus mixtus (cuckoo wrasse).
KEGG pathway lmix00562
Class: Metabolism > Carbohydrate metabolism

## Modules complete in this genome
* Inositol phosphate metabolism, PI=> PIP2 => Ins(1,4,5)P3 => Ins(1,3,4,5)P4 (M00130)
* Inositol phosphate metabolism, Ins(1,3,4,5)P4 => Ins(1,3,4)P3 => myo-inositol (M00131)
* Inositol phosphate metabolism, Ins(1,3,4)P3 => phytate (M00132)
